Pentose and glucuronate interconversions - Pectinophora gossypiella (pink bollworm)
KEGG pathway pgw00040
Organism: Pectinophora gossypiella (pink bollworm) (Eukaryotes > Animals > Insects > Lepidoptera)
Projected from a reference pathway through KEGG orthologs, so not all of it need apply to this organism.
Class: Metabolism > Carbohydrate metabolism

[Glucuronate pathway (uronate pathway) (module M00014, complete in this genome)]
1. UDP-glucose <=> UDP-glucuronate. UDP-glucose + H2O + 2 NAD+ <=> UDP-glucuronate + 2 NADH + 2 H+ (R00286, EC 1.1.1.22). Catalysed by UDPglucose 6-dehydrogenase: sgl (126378779).
2. UDP-glucuronate <=> beta-D-Glucuronoside. UDP-glucuronate + ROH <=> UDP + beta-D-Glucuronoside (R01383, EC 2.4.1.17). Catalysed by glucuronosyltransferase: 126367472, 126367477, UGT46A2 (126368415), 126372081, 126372264, UGT44A1 (126373128), 126373134, UGT47A1 (126374794), Ugt2 (126374966), 126377355, 126377363, 126378893, 126380325, 126380326, 126380327, 126380328, 126380329.
3. beta-D-Glucuronoside => D-Glucuronate. H2O + beta-D-Glucuronoside <=> D-Glucuronate + Alcohol (R01478, EC 3.2.1.31). Catalysed by beta-glucuronidase: 126371802.
4. D-Glucuronate <=> L-Gulonate. L-Gulonate + NADP+ <=> D-Glucuronate + NADPH + H+ (R01481, EC 1.1.1.2). Catalysed by alcohol dehydrogenase (NADP+): 126374800, 126374822.
5. L-Gulonate <=> 3-Dehydro-L-gulonate. L-Gulonate + NAD+ <=> 3-Dehydro-L-gulonate + NADH + H+ (R02640, EC 1.1.1.45). Catalysed by L-gulonate 3-dehydrogenase: Had1 (126367175).
6. 3-Dehydro-L-gulonate <=> L-Xylulose. 3-Dehydro-L-gulonate <=> L-Xylulose + CO2 (R01905, EC 4.1.1.34). Catalysed by dehydro-L-gulonate decarboxylase: 126367585.
7. L-Xylulose <=> Xylitol. Xylitol + NADP+ <=> L-Xylulose + NADPH + H+ (R01904, EC 1.1.1.10). Catalysed by L-xylulose reductase: 126368808, 126368809.
8. Xylitol <=> D-Xylulose. Xylitol + NAD+ <=> D-Xylulose + NADH + H+ (R01896, EC 1.1.1.14). Catalysed by L-iditol 2-dehydrogenase: 126370706, 126370707.
9. D-Xylulose <=> D-Xylulose 5-phosphate. ATP + D-Xylulose <=> ADP + D-Xylulose 5-phosphate (R01639, EC 2.7.1.17). Catalysed by xylulokinase: 126370066.

[Further reactions]
  D-Glucose 1-phosphate => UDP-glucose. UTP + D-Glucose 1-phosphate <=> Diphosphate + UDP-glucose (R00289, EC 2.7.7.9). Catalysed by UTP--glucose-1-phosphate uridylyltransferase: UGP (126380332).
  Xylitol <=> D-Xylose. Xylitol + NADP+ <=> D-Xylose + NADPH + H+ (R01431, EC 1.1.1.21). Catalysed by aldehyde reductase: 126368961, 126378788, 126378951.
  D-Xylose => D-Xylonolactone. D-Xylose + NADP+ <=> D-Xylonolactone + NADPH + H+ (R01430, EC 1.1.1.179). Catalysed by dihydrodiol dehydrogenase / D-xylose 1-dehydrogenase (NADP): 126369686, 126373175, 126373382, 126373422, 126378668.
  D-Xylose <=> D-Xylulose (R01432, EC 5.3.1.5). Catalysed by xylose isomerase: 126372646.
  D-Ribulose 5-phosphate <=> D-Xylulose 5-phosphate (R01529, EC 5.1.3.1). Catalysed by ribulose-phosphate 3-epimerase: Rpe (126369538).
  D-Ribulose <=> D-Ribulose 5-phosphate. ATP + D-Ribulose <=> ADP + D-Ribulose 5-phosphate (R01526, EC 2.7.1.47). Catalysed by D-ribulokinase: 126367781.
  L-Arabitol <=> L-Arabinose. L-Arabitol + NAD+ <=> L-Arabinose + NADH + H+ (R01758, EC 1.1.1.21). Catalysed by aldehyde reductase: 126368961, 126378788, 126378951.
  L-Arabitol <=> L-Arabinose. L-Arabitol + NADP+ <=> L-Arabinose + NADPH + H+ (R01759, EC 1.1.1.21). Catalysed by aldehyde reductase: 126368961, 126378788, 126378951.
  D-Arabitol <=> D-Xylulose. D-Arabitol + NADP+ <=> D-Xylulose + NADPH + H+ (R07143, EC 1.1.1.287). Catalysed by D-arabinitol dehydrogenase (NADP+): 126379235.
  D-Arabitol <=> D-Ribulose. D-Arabitol + NADP+ <=> D-Ribulose + NADPH + H+ (R07144, EC 1.1.1.287). Catalysed by D-arabinitol dehydrogenase (NADP+): 126379235.

[Modules complete in this genome]
  Glucuronate pathway (uronate pathway) (M00014)
